Phosphonate and phosphinate metabolism - Coccomyxa subellipsoidea
KEGG pathway csl00440
Organism: Coccomyxa subellipsoidea (Eukaryotes > Plants > Green algae > Trebouxiophyceae)
Genes are placed on KEGG's reference pathway by orthology. The organism may not use every step.
Class: Metabolism > Metabolism of other amino acids

Reactions:
* 2-Aminoethylphosphonate => CMP-2-aminoethylphosphonate. CTP + 2-Aminoethylphosphonate <=> Diphosphate + CMP-2-aminoethylphosphonate (R04247, EC 2.7.7.14). Catalysed by ethanolamine-phosphate cytidylyltransferase: COCSUDRAFT_65868.
* CMP-2-aminoethylphosphonate => Diacylglyceryl-2-aminoethylphosphonate. CMP-2-aminoethylphosphonate + 1,2-Diacyl-sn-glycerol <=> CMP + Diacylglyceryl-2-aminoethylphosphonate (R04920, EC 2.7.8.1). Catalysed by ethanolaminephosphotransferase: COCSUDRAFT_53799.
* N-Trimethyl-2-aminoethylphosphonate => CMP-N-trimethyl-2-aminoethylphosphonate. CTP + N-Trimethyl-2-aminoethylphosphonate <=> Diphosphate + CMP-N-trimethyl-2-aminoethylphosphonate (R02590, EC 2.7.7.15). Catalysed by choline-phosphate cytidylyltransferase: COCSUDRAFT_48662.
